Organism: Fraxinus excelsior (European ash)

Inferred computationally, by protein orthology, from the curated rice pathway; names of forms and residue numbers follow that pathway's proteins.

Steps (the source gives no order; links and order are inferred where one step's product is used by another):

Step 1. PIN2 [endosome] PIN2 [plasma membrane]
Inputs: PIN2 (FRAEX38873_v2_000174520) [endosome]
Outputs: FRAEX38873_v2_000174520 [plasma membrane]
Activators (+): Homologues of VLN2 [cytosol]
Where:
  Homologues of VLN2 = any of VLN2 (FRAEX38873_v2_000195470), VLN2 (FRAEX38873_v2_000087950), VLN2 (FRAEX38873_v2_000216810)
Followed by: step 2

Step 2. Auxin efflux transport (plasma membrane)
Inputs: IAA(-) [cytosol]
Outputs: IAA(-) [periplasmic space]
Enzyme or catalyst: FRAEX38873_v2_000174520 [plasma membrane]
Where:
  IAA(-) = indole-3-acetate
Follows, from another pathway: Polar auxin transport

Genes (4): FRAEX38873_v2_000087950, FRAEX38873_v2_000174520, FRAEX38873_v2_000195470, FRAEX38873_v2_000216810

Name of the pathway: Gravity sensing and statolith sedimentation
Plant Reactome R-FEX-9924494; GO: gravitropism (GO:0009630)

Parent pathway: Root gravitropism; Shoot gravitropism: development, growth, and architecture of shoot in response to gravity